# Buttiauxella sp. 3AFRM03

Carbohydrate-active enzymes of this genome, by CAZy family (locus or protein name [GenBank protein]).
Taxonomy ID: 2479367
Lineage: cellular organisms; Bacteria; Pseudomonadati; Pseudomonadota; Gammaproteobacteria; Enterobacterales; Enterobacteriaceae; Buttiauxella; unclassified Buttiauxella
Glycoside Hydrolases (GH) in 81 proteins; GlycosylTransferases (GT) in 50 proteins; Polysaccharide Lyases (PL) in 6 proteins; Carbohydrate Esterases (CE) in 6 proteins; Carbohydrate-Binding Modules (CBM) in 7 proteins

GH1
  D8682_19995 [AYN29064.1]
  D8682_19560 [AYN28987.1]
  D8682_18590 [AYN28813.1]
  D8682_08165 [AYN26963.1]
  D8682_04110 [AYN26254.1]
GH2
  D8682_26145 [AYN30156.1]
  D8682_04315 [AYN26290.1]
GH3
  D8682_06490 [AYN26666.1]
  D8682_08090 (BglX) [AYN30307.1]
  D8682_25555 [AYN30049.1]
GH4
  D8682_07130 [AYN26777.1]
  D8682_14285 [AYN28047.1]
  D8682_15740 [AYN28300.1]
  D8682_21545 [AYN29336.1]
GH5
  D8682_19075 [AYN28896.1]
  D8682_12990 [AYN27814.1]
GH8
  D8682_15930 [AYN28333.1]
GH13
  D8682_18265 [AYN30410.1]
  D8682_02195 [AYN25901.1]
  D8682_16340 [AYN28408.1]
  D8682_18290 (TreC) [AYN28760.1]
  D8682_02190 [AYN25900.1]
  D8682_18485 [AYN28794.1]
  D8682_03510 [AYN26143.1]
GH18
  D8682_24855 [AYN29919.1]
GH19
  D8682_26325 [AYN30186.1]
GH23
  D8682_21350 (MltF) [AYN30450.1]
  D8682_18805 [AYN28849.1]
  D8682_00250 [AYN25547.1]
  D8682_04705 (fragment) [AYN30268.1]
  D8682_04340 (EmtA) [AYN26295.1]
  D8682_24770 [AYN29904.1]
  D8682_11655 (MltC) [AYN27580.1]
  D8682_01515 [AYN25775.1]
GH23+CBM50+CBM50
  D8682_10905 [AYN27443.1]
GH24
  D8682_23695 [AYN29707.1]
  D8682_01405 [AYN25757.1]
  D8682_22210 [AYN29453.1]
  D8682_12260 [AYN27683.1]
GH28
  D8682_21670 [AYN29361.1]
  D8682_02795 [AYN26013.1]
GH31
  D8682_16895 [AYN28502.1]
  D8682_23320 [AYN29643.1]
  D8682_23235 [AYN29626.1]
GH36
  D8682_21405 [AYN29309.1]
  D8682_21395 [AYN29307.1]
GH37
  D8682_04295 (TreA) [AYN26286.1]
GH38
  D8682_23485 [AYN29672.1]
  D8682_12100 [AYN27653.1]
  D8682_22810 [AYN29556.1]
  D8682_18270 [AYN28756.1]
  D8682_12080 [AYN27649.1]
GH43
  D8682_11425 [AYN27535.1]
GH63
  D8682_04325 [AYN26292.1]
GH65
  D8682_03475 [AYN26137.1]
GH73
  D8682_06615 (FlgJ) [AYN26688.1]
GH77
  D8682_16965 [AYN28516.1]
GH78
  D8682_08135 [AYN26957.1]
  D8682_21915 [AYN29405.1]
GH88
  D8682_05385 [AYN26482.1]
GH102
  D8682_20140 [AYN29089.1]
GH103
  D8682_20480 [AYN30437.1]
  D8682_04415 [AYN26306.1]
GH105
  D8682_21660 [AYN29359.1]
  D8682_05245 [AYN26454.1]
GH108
  D8682_02530 [AYN25964.1]
GH127
  D8682_16490 [AYN28432.1]
GH130
  D8682_18490 [AYN28795.1]
GH154
  D8682_05395 [AYN26484.1]
GH186
  D8682_06920 (MdoG) [AYN30292.1]
  D8682_01990 [AYN25863.1]
GHnc
  D8682_16335 [AYN28407.1]
  D8682_00955 [AYN25683.1]
  D8682_00890 [AYN25711.1]
  D8682_08655 [AYN27050.1]
  D8682_06535 (YceG) [AYN30289.1]
GT2
  D8682_23915 (WcaA) [AYN29749.1]
  D8682_15165 [AYN28195.1]
  D8682_24080 [AYN29778.1]
  D8682_24060 [AYN30481.1]
  D8682_15195 [AYN28201.1]
  D8682_15120 [AYN28186.1]
  D8682_04205 [AYN26270.1]
  D8682_06985 [AYN26751.1]
  D8682_15910 [AYN28329.1]
  D8682_15205 [AYN28203.1]
  D8682_23935 (WcaE) [AYN29753.1]
  D8682_05550 [AYN26513.1]
  D8682_06915 (MdoH) [AYN26738.1]
GT4
  D8682_05545 [AYN26512.1]
  D8682_15125 [AYN28187.1]
  D8682_23960 (WcaI) [AYN29757.1]
  D8682_24075 [AYN29777.1]
  D8682_05540 [AYN26511.1]
  D8682_23990 (WcaL) [AYN29763.1]
  D8682_15190 [AYN28200.1]
  D8682_24065 [AYN29775.1]
  D8682_15185 [AYN28199.1]
  D8682_23925 (WcaC) [AYN29751.1]
GT5
  D8682_16925 (GlgA) [AYN28508.1]
GT9
  D8682_15150 (RfaF) [AYN28192.1]
  D8682_15155 (RfaC) [AYN28193.1]
  D8682_15180 (RfaQ) [AYN28198.1]
GT19
  D8682_11060 [AYN27465.1]
GT20
  D8682_05345 [AYN26474.1]
GT26
  D8682_14665 [AYN28106.1]
GT28
  D8682_11530 (MurG) [AYN27556.1]
GT30
  D8682_15200 [AYN28202.1]
GT35
  D8682_16960 [AYN28515.1]
  D8682_16930 [AYN28509.1]
GT51
  D8682_21560 [AYN29339.1]
  D8682_11230 [AYN27499.1]
  D8682_17050 [AYN28533.1]
  D8682_17965 [AYN28701.1]
GT56
  D8682_14675 [AYN28108.1]
GT83
  D8682_04190 [AYN26267.1]
GT84+GH189+GH94
  D8682_02910 [AYN26033.1]
GT108
  D8682_18495 [AYN28796.1]
GT112
  D8682_08520 [AYN27028.1]
  D8682_08765 [AYN27068.1]
  D8682_08515 [AYN27027.1]
GT119
  D8682_09245 (RodA) [AYN27147.1]
  D8682_11535 (FtsW) [AYN27557.1]
GT120
  D8682_14670 [AYN28107.1]
GT121
  D8682_15170 [AYN28196.1]
GT122
  D8682_24070 [AYN29776.1]
PL17
  D8682_05440 [AYN26492.1]
PL22
  D8682_19930 [AYN29052.1]
  D8682_12310 [AYN27692.1]
  D8682_19920 [AYN29050.1]
PL38
  D8682_05435 [AYN26491.1]
  D8682_05410 [AYN26487.1]
CE4
  D8682_10865 (PuuE) [AYN27436.1]
CE8
  D8682_08340 [AYN26998.1]
CE9
  D8682_12780 (NagA) [AYN27773.1]
  D8682_02845 (NagA) [AYN26022.1]
  D8682_09040 [AYN27115.1]
CE11
  D8682_11500 [AYN27550.1]
CBM34+GH13
  D8682_10550 [AYN27378.1]
CBM48+GH13
  D8682_16915 (GlgX) [AYN28506.1]
  D8682_16910 (GlgB) [AYN28505.1]
CBM50
  D8682_04795 (MepM) [AYN26373.1]
  D8682_19635 [AYN29001.1]
  D8682_20425 (NlpD) [AYN29140.1]